MapMan bin: Cell cycle organisation > DNA replication > endoreduplication
Species: Marchantia polymorpha
Database: MapMan bin assignment (PLAZA 5.0)
Identifier: 13.2.6
Parent bin: Cell cycle organisation > DNA replication
Child terms with annotated genes: Cell cycle organisation > DNA replication > endoreduplication > somatic DNA topoisomerase VI complex (2)

Cell cycle organisation > DNA replication > endoreduplication > somatic DNA topoisomerase VI complex (2):
Mapoly0042s0060, Mapoly0114s0011
